Organism: Panicum hallii
Source: MapMan bin assignment (PLAZA 5.0)

Genes assigned to this bin (2):
- Pahal.5G411800
- Pahal.9G169900

MapMan bin: Protein modification > targeting peptide maturation > endomembrane system > gamma secretase complex > catalytic component PS
Identifier: 18.11.1.5.1
Parent bin: Protein modification > targeting peptide maturation > endomembrane system > gamma secretase complex
